Exchange and demand reactions in Desulfuromonas acetoxidans DSM 684
Subsystem of EMBL GEMs Desulfuromonas acetoxidans DSM 684, a genome-scale metabolic model of Desulfuromonas acetoxidans DSM 684. It holds 136 reactions.

Boundary reactions, extracellular space, both ways: (S)-Propane-1,2-diol; D-Glucose; H2O; H+; 2-Phosphoglycolate; 3,4-Dihydroxybenzoate; L-Leucine; 3-Methylbutanoic acid; 4-Hydroxybenzoate; L-Alanine; Chloride; 4-Aminobutanoate; Acetaldehyde; Acetate; Choline; N-Acetyl-D-mannosamine; Phosphate; Adenosine; Ammonium; Adenine; L-Malate; D-Alanyl-D-alanine; L-Asparagine; D-Alanine; Glycine; L-Arginine; Cys-Gly; Maltose; N-Acetyl-D-glucosamine(anhydrous)N-Acetylmuramic acid; Fe3+; L-Lysine; Ornithine; L-Aspartate; Potassium; L-Proline; Methanol; Butanol; Butyrate (n-C4:0); Benzoate; Calcium; Citrate; Magnesium; Mn2+; Co2+; Zinc; Succinate; Formate; Oxalate; CO2; Core oligosaccharide lipid A; Cytosine; Cu2+; Cu+; O2; L-Glutamate; Cytidine; Diacetyl; Deoxyadenosine; Decanoate (n-C10:0); Deoxycytidine; Dodecanoate (n-C12:0); Dihydroxyacetone; D-Serine; Deoxyuridine; Outer Membrane Cytochrome c type oxidized (low potential); Outer Membrane Cytochrome c type reduced 1(low potential); Anode (oxidized); Anode (reduced); Outer Membrane Cytochrome c type oxidized (high potential); Outer Membrane Cytochrome c reduced (high potential); Hexadecanoate (n-C16:0); Hexadecenoate (n-C16:1); Octadecanoate (n-C18:0); Octadecenoate (n-C18:1); Tetradecanoate (n-C14:0); Ethanolamine; Ethanol; H2; Fe2+; D-Fructose; Fumarate; Sn-Glycero-3-phosphoethanolamine; Reduced glutathione; D-Gluconate; D-Glucuronate; Glycine betaine; Glycerol; 4-Amino-4-deoxy-L-arabinose modified core oligosaccharide lipid A (G. metallireducens, variant 1); 4-Amino-4-deoxy-L-arabinose modified core oligosaccharide lipid A (G. metallireducens, variant 2); Guanine; Hydrogen sulfide; Protoheme; 4-Hydroxyphenylacetate; Hypoxanthine; Hexanoate (n-C6:0); Indole 3 acetaldehyde; L-Isoleucine; Indole; KDO(2)-lipid IV(A); KDO(2)-lipid (A); Molybdate; Undecaprenyl diphosphate; Methanesulfonate; Nitrous oxide; Nitrogen; Nitrite; Nitrate; (O16 antigen)x4 core oligosaccharide lipid A; Octanoate (n-C8:0); Phenylacetic acid; (R)-Pantothenate; Propionate (n-C3:0); 1-Propanol; L-Prolinylglycine; Putrescine; Pyruvate; Sulfate; L-Tyrosine; L-Valine; Raffinose; Spermidine; Urea; Salmochelin-S4-Fe-III; Salmochelin-S4; Sulfite; D-tartrate; Thiamin; Toluene; Thiosulfate; Tetradecenoate (n-C14:1); Undecaprenyl phosphate.

Boundary reactions, cytosol, leaves the system: 2-Octaprenyl-6-hydroxyphenol; 4-Hydroxy-benzyl alcohol; 5'-deoxyribose; Bis-molybdopterin guanine dinucleotide; Siroheme.